Pathway: Atrazine degradation - Sulfuriferula nivalis
KEGG pathway sniv00791
Organism: Sulfuriferula nivalis (Prokaryotes > Bacteria > Betaproteobacteria > Sulfuriferula)
The steps and any description are KEGG's general ones. This genome's genes are matched to them by orthology.
Only part of this genome's gene assignments is listed here.
Class: Metabolism > Xenobiotics biodegradation and metabolism

## Reactions
  Urea => CO2. Urea + H2O <=> CO2 + 2 Ammonia (R00131, EC 3.5.1.5). Catalysed by urease subunit alpha: ureC (SFSGTM_14310); urease subunit beta: ureB (SFSGTM_14300); urease subunit gamma: ureA (SFSGTM_14290).
  Urea => HCO3-. Urea + 2 H2O <=> HCO3- + 2 Ammonia (R13420, EC 3.5.1.5). Catalysed by urease subunit alpha: ureC; urease subunit beta: ureB; urease subunit gamma: ureA.
